Gluconeogenesis in Dufourea novaeangliae

Class: Carbohydrate biosynthesis. Proteins placed by automatic annotation (unreviewed entries).

Member: fructose-bisphosphatase (EC 3.1.3.11). Genes: WN55_11109 (A0A154PC52)
  beta-D-fructose 1,6-bisphosphate + H2O = beta-D-fructose 6-phosphate + phosphate [RHEA:11064]
Member: triose-phosphate isomerase (EC 5.3.1.1). Genes: WN55_10724 (A0A154PA23)
  D-glyceraldehyde 3-phosphate = dihydroxyacetone phosphate [RHEA:18585]
